CTP biosynthesis via de novo pathway in Paenibacillus crassostreae

Class: Pyrimidine metabolism. Proteins placed by automatic annotation (unreviewed entries).

Sub-pathway: UDP from UMP (UMPK route)
Step 1 of 1: UMP kinase (EC 2.7.4.22). Genes: pyrH (PNBC_04740, A0A167FMH7)
  UMP + ATP = UDP + ADP [RHEA:24400]

Sub-pathway: CTP from UDP
Step 2 of 2: CTP synthase (glutamine hydrolyzing) (EC 6.3.4.2). Genes: pyrG (PNBC_13360, A0A167D4P1)
  UTP + L-glutamine + ATP + H2O = CTP + L-glutamate + ADP + phosphate + 2 H(+) [RHEA:26426]
  L-glutamine + H2O = L-glutamate + NH4(+) [RHEA:15889]
  UTP + NH4(+) + ATP = CTP + ADP + phosphate + 2 H(+) [RHEA:16597]
